Pathway: Tryptophan metabolism - Parazoarcus communis
KEGG pathway acom00380
Organism: Parazoarcus communis (Prokaryotes > Bacteria > Betaproteobacteria > Parazoarcus)
Projected from a reference pathway through KEGG orthologs, so not all of it need apply to this organism.
Class: Metabolism > Amino acid metabolism

[Reactions]
- 3-Hydroxyanthranilate => Cinnavalininate. 2 3-Hydroxyanthranilate + 4 Oxygen <=> Cinnavalininate + 2 Superoxide + 2 Hydrogen peroxide + 2 H+ (R02670, EC 1.11.1.21). Catalysed by catalase-peroxidase: katG (CEW83_16245).
- Indole-3-acetaldehyde => Indole-3-acetate. Indole-3-acetaldehyde + NAD+ + H2O <=> Indole-3-acetate + NADH + H+ (R02678, EC 1.2.1.3). Catalysed by aldehyde dehydrogenase (NAD+): CEW83_06495.
- (Indol-3-yl)acetamide => Indole-3-acetate. (Indol-3-yl)acetamide + H2O <=> Indole-3-acetate + Ammonia (R03096, EC 3.5.1.4). Catalysed by amidase: CEW83_00900, CEW83_03690, amiE (CEW83_15685).
- 2-Oxoadipate => Glutaryl-CoA. 2-Oxoadipate + CoA + NAD+ <=> Glutaryl-CoA + CO2 + NADH + H+ (R01933, EC 1.2.1.-). Catalysed by dihydrolipoyl dehydrogenase: lpdA (CEW83_01400), lpdA (CEW83_01820), lpdA (CEW83_07760); 2-oxoglutarate dehydrogenase E2 component (dihydrolipoamide succinyltransferase): CEW83_01395.
- Glutaryl-CoA => Crotonoyl-CoA. Glutaryl-CoA + Electron-transferring flavoprotein <=> Crotonoyl-CoA + Reduced electron-transferring flavoprotein + CO2 (R02488, EC 1.3.8.6). Catalysed by glutaryl-CoA dehydrogenase: CEW83_03385, CEW83_03865.
- Crotonoyl-CoA => (S)-3-Hydroxybutanoyl-CoA. (S)-3-Hydroxybutanoyl-CoA <=> Crotonoyl-CoA + H2O (R03026, EC 4.2.1.17). Catalysed by enoyl-CoA hydratase: CEW83_03880, CEW83_10955; 3-hydroxyacyl-CoA dehydrogenase / enoyl-CoA hydratase / 3-hydroxybutyryl-CoA epimerase: CEW83_12640.
- (S)-3-Hydroxybutanoyl-CoA => Acetoacetyl-CoA. (S)-3-Hydroxybutanoyl-CoA + NAD+ <=> Acetoacetyl-CoA + NADH + H+ (R01975, EC 1.1.1.35). Catalysed by 3-hydroxyacyl-CoA dehydrogenase / enoyl-CoA hydratase / 3-hydroxybutyryl-CoA epimerase: CEW83_12640.
- Acetoacetyl-CoA => Acetyl-CoA. 2 Acetyl-CoA <=> CoA + Acetoacetyl-CoA (R00238, EC 2.3.1.9). Catalysed by acetyl-CoA C-acetyltransferase: CEW83_07980, CEW83_12645, CEW83_16890.
- 5-Hydroxyindoleacetaldehyde => 5-Hydroxyindoleacetate. 5-Hydroxyindoleacetaldehyde + NAD+ + H2O <=> 5-Hydroxyindoleacetate + H+ + NADH (R04903, EC 1.2.1.3). Catalysed by aldehyde dehydrogenase (NAD+): CEW83_06495.
